Organism: Actinomyces gaoshouyii. Proteins placed by automatic annotation (unreviewed entries).

Sub-pathway: N(2)-acetyl-L-ornithine from L-glutamate
Step 1 of 4: amino-acid N-acetyltransferase (EC 2.3.1.1); glutamate N-acetyltransferase (EC 2.3.1.35). Genes: argJ (GCM10011612_18860, A0A8H9HAI5)
  L-glutamate + acetyl-CoA = N-acetyl-L-glutamate + CoA + H(+) [RHEA:24292]
  N(2)-acetyl-L-ornithine + L-glutamate = N-acetyl-L-glutamate + L-ornithine [RHEA:15349]
Step 2 of 4: acetylglutamate kinase (EC 2.7.2.8). Genes: argB (GCM10011612_18870, A0A8H9HA99)
  N-acetyl-L-glutamate + ATP = N-acetyl-L-glutamyl 5-phosphate + ADP [RHEA:14629]
Step 3 of 4: N-acetyl-gamma-glutamyl-phosphate reductase (EC 1.2.1.38). Genes: argC (GCM10011612_18850, A0A8H9HE69)
  N-acetyl-L-glutamate 5-semialdehyde + phosphate + NADP(+) = N-acetyl-L-glutamyl 5-phosphate + NADPH + H(+) [RHEA:21588]
Step 4 of 4: acetylornithine transaminase (EC 2.6.1.11). Genes: argD (GCM10011612_18880, A0A8H9LFK4)
  N(2)-acetyl-L-ornithine + 2-oxoglutarate = N-acetyl-L-glutamate 5-semialdehyde + L-glutamate [RHEA:18049]

Sub-pathway: carbamoyl phosphate from bicarbonate
Step 1 of 1: carbamoyl-phosphate synthase (glutamine-hydrolyzing) (EC 6.3.5.5). Genes: carA (GCM10011612_11690, A0A8H9LJ39)
  hydrogencarbonate + L-glutamine + 2 ATP + H2O = carbamoyl phosphate + L-glutamate + 2 ADP + phosphate + 2 H(+) [RHEA:18633]
  L-glutamine + H2O = L-glutamate + NH4(+) [RHEA:15889]
Step 1 of 1: carbamoyl-phosphate synthase (glutamine-hydrolyzing) (EC 6.3.5.5); carbamoyl-phosphate synthase (ammonia) (EC 6.3.4.16). Genes: carB (GCM10011612_11680, A0A8H9LEY5)
  hydrogencarbonate + L-glutamine + 2 ATP + H2O = carbamoyl phosphate + L-glutamate + 2 ADP + phosphate + 2 H(+) [RHEA:18633]
  hydrogencarbonate + NH4(+) + 2 ATP = carbamoyl phosphate + 2 ADP + phosphate + 2 H(+) [RHEA:18029]

Sub-pathway: L-arginine from L-ornithine and carbamoyl phosphate
Step 2 of 3: argininosuccinate synthase (EC 6.3.4.5). Genes: argG (GCM10011612_18900, A0A8H9LJE3)
  L-citrulline + L-aspartate + ATP = 2-(N(omega)-L-arginino)succinate + AMP + diphosphate + H(+) [RHEA:10932]
Step 3 of 3: argininosuccinate lyase (EC 4.3.2.1). Genes: argH (GCM10011612_18920, A0A8H9LGQ2)
  2-(N(omega)-L-arginino)succinate = fumarate + L-arginine [RHEA:24020]

Not placed at a step:
Other members. Genes: argR (GCM10011612_18890, A0A8H9LJX8)

Pathway: L-arginine biosynthesis (amino-acid biosynthesis) in Actinomyces gaoshouyii.
